# A0A8I5ZYG5
Organism: Rattus norvegicus (translated from human by orthology)
Evidence: text mining, prediction, high-throughput screens or automatic expansion of pathway diagrams; not curated as such by hand
Identifier: A0A8I5ZYG5

Text-mined or predicted regulation:
1. Egfr acts on A0A8I5ZYG5 [BEL-Large-Corpus; PMID 15951569]
2. A6JUS1 induces transcription of A0A8I5ZYG5 [ExTRI; PMID 12814948, 23744056]
3. Nr2f2 (COUP transcription factor 2) induces transcription of A0A8I5ZYG5 [ExTRI; PMID 22734039, 23744056]
4. A0A0G2K7Q3 induces transcription of A0A8I5ZYG5 [ExTRI; PMID 15875024]
5. Hes1 (Transcription factor HES-1) induces transcription of A0A8I5ZYG5 [ExTRI; PMID 12814948]
6. Maz induces transcription of A0A8I5ZYG5 [ExTRI; PMID 19883626]
7. Pax6 (Paired box protein Pax-6) induces transcription of A0A8I5ZYG5 [ExTRI; PMID 23342162]
8. Sp1 (Transcription factor Sp1) induces transcription of A0A8I5ZYG5 [ExTRI; PMID 19883626]
9. Zbtb17 induces transcription of A0A8I5ZYG5 [GEREDB; PMID 17947461]
10. Transcription factors without a cited paper, each regulates transcription of A0A8I5ZYG5: A0A8I5ZMQ8, E2f4, Egr1, Esr1, Fos, Foxa1, Gata2, Gata3, Prdm14, Tal1, Tfap2c [PAZAR, DoRothEA confidence D]